L-lysine biosynthesis via DAP pathway in Draconibacterium sediminis

Class: Amino-acid biosynthesis. Proteins placed by automatic annotation (unreviewed entries).

Sub-pathway: (S)-tetrahydrodipicolinate from L-aspartate
Step 1 of 4: aspartate kinase (EC 2.7.2.4). Genes: LH29_23375 (A0A0D8J5T4), LH29_23175 (A0A0D8J7S6)
  L-aspartate + ATP = 4-phospho-L-aspartate + ADP [RHEA:23776]
Step 1 of 4: aspartate kinase (EC 2.7.2.4); homoserine dehydrogenase (EC 1.1.1.3). Genes: LH29_19505 (A0A0D8JAC0)
  L-aspartate + ATP = 4-phospho-L-aspartate + ADP [RHEA:23776]
  L-homoserine + NAD(+) = L-aspartate 4-semialdehyde + NADH + H(+) [RHEA:15757]
  L-homoserine + NADP(+) = L-aspartate 4-semialdehyde + NADPH + H(+) [RHEA:15761]
Step 2 of 4: aspartate-semialdehyde dehydrogenase (EC 1.2.1.11). Genes: asd (LH29_23305, A0A0D8J7U6)
  L-aspartate 4-semialdehyde + phosphate + NADP(+) = 4-phospho-L-aspartate + NADPH + H(+) [RHEA:24284]
Step 3 of 4: 4-hydroxy-tetrahydrodipicolinate synthase (EC 4.3.3.7). Genes: dapA (LH29_11990, A0A0D8JAQ1)
  L-aspartate 4-semialdehyde + pyruvate = (2S,4S)-4-hydroxy-2,3,4,5-tetrahydrodipicolinate + H2O + H(+) [RHEA:34171]
Step 4 of 4: 4-hydroxy-tetrahydrodipicolinate reductase (EC 1.17.1.8). Genes: dapB (LH29_13995, A0A0D8J8X5)
  (S)-2,3,4,5-tetrahydrodipicolinate + NADP(+) + H2O = (2S,4S)-4-hydroxy-2,3,4,5-tetrahydrodipicolinate + NADPH + H(+) [RHEA:35331]
  (S)-2,3,4,5-tetrahydrodipicolinate + NAD(+) + H2O = (2S,4S)-4-hydroxy-2,3,4,5-tetrahydrodipicolinate + NADH + H(+) [RHEA:35323]

Sub-pathway: LL-2,6-diaminopimelate from (S)-tetrahydrodipicolinate (aminotransferase route)
Step 1 of 1: LL-diaminopimelate aminotransferase (EC 2.6.1.83). Genes: dapL (LH29_17175, A0A0D8J802)
  (2S,6S)-2,6-diaminopimelate + 2-oxoglutarate = (S)-2,3,4,5-tetrahydrodipicolinate + L-glutamate + H2O + H(+) [RHEA:23988]

Sub-pathway: DL-2,6-diaminopimelate from LL-2,6-diaminopimelate
Step 1 of 1: diaminopimelate epimerase (EC 5.1.1.7). Genes: dapF (LH29_17180, A0A0D8J9A3)
  (2S,6S)-2,6-diaminopimelate = meso-2,6-diaminopimelate [RHEA:15393]

Sub-pathway: L-lysine from DL-2,6-diaminopimelate
Step 1 of 1: diaminopimelate decarboxylase (EC 4.1.1.20). Genes: lysA (LH29_16845, A0A0D8J8C3)
  meso-2,6-diaminopimelate + H(+) = L-lysine + CO2 [RHEA:15101]
